# RNA biosynthesis > transcriptional activation > B3 superfamily > LAV-ABI3 transcription factor

Organism: Arabidopsis thaliana
Source: MapMan bin assignment (Mercator4 X4, Ensembl Plants 39)

Genes assigned to this bin (3):
- ABI3 (AP2/B3-like transcriptional factor family protein)
- FUS3 (AP2/B3-like transcriptional factor family protein)
- LEC2 (AP2/B3-like transcriptional factor family protein)

Identifier: 15.7.5.5
Parent bin: RNA biosynthesis > transcriptional activation > B3 superfamily
